Nucleotide biosynthesis

Organism: Gallus gallus
Source: Reactome R-GGA-8956320; GO: nucleobase-containing small molecule biosynthetic process (GO:0034404)

Inferred computationally, by protein orthology, from the curated human pathway; names of forms and residue numbers follow that pathway's proteins.

PMID: 1574589, 6105839

Part of: Nucleotide metabolism
Contains the pathways:
- Pyrimidine biosynthesis
- Purine ribonucleoside monophosphate biosynthesis

Genes (sub-pathways included) (12): ADSL, ADSS1, ADSS2, ATIC, CAD, DHODH, GART, GMPS, IMPDH2, PAICS, PPAT, UMPS